Iron-sulfur cluster biosynthesis in Kalmanozyma brasiliensis GHG001

Class: Cofactor biosynthesis. Proteins placed by automatic annotation (unreviewed entries).

Other members. Genes: PSEUBRA_SCAF18g04791 (V5ESR7)
